Urea degradation in Actinomadura logoneensis

Class: Nitrogen metabolism. Proteins placed by automatic annotation (unreviewed entries).

Sub-pathway: CO(2) and NH(3) from urea (urease route)
Step 1 of 1: urease (EC 3.5.1.5). Genes: ureC (DZF91_16375, A0A372JKN3), ureB (DZF91_16370, A0A372JL90)
  urea + 2 H2O + H(+) = hydrogencarbonate + 2 NH4(+) [RHEA:20557]
